Organism: Aspergillus aculeatus ATCC 16872. Proteins placed by automatic annotation (unreviewed entries).

Member: tetrahydrofolate synthase (EC 6.3.2.17). Genes: ASPACDRAFT_50421 (A0A1L9X3E4), ASPACDRAFT_111980 (A0A1L9X6E2), ASPACDRAFT_110314 (A0A1L9X9K2)
  (6S)-5,6,7,8-tetrahydrofolyl-(gamma-L-Glu)(n) + L-glutamate + ATP = (6S)-5,6,7,8-tetrahydrofolyl-(gamma-L-Glu)(n+1) + ADP + phosphate + H(+) [RHEA:10580]
Member: dihydrofolate synthase (EC 6.3.2.12). Genes: ASPACDRAFT_115550 (A0A1L9X2C7)
  7,8-dihydropteroate + L-glutamate + ATP = 7,8-dihydrofolate + ADP + phosphate + H(+) [RHEA:23584]

Pathway: tetrahydrofolylpolyglutamate biosynthesis (cofactor biosynthesis) in Aspergillus aculeatus ATCC 16872.
